Pyruvate metabolism - Methylotuvimicrobium alcaliphilum
KEGG pathway mah00620
Organism: Methylotuvimicrobium alcaliphilum (Prokaryotes > Bacteria > other Gammaproteobacteria > Methylotuvimicrobium)
Derived from the reference map by orthology, which does not show that the pathway is active here.
Class: Metabolism > Carbohydrate metabolism

## Pyruvate oxidation, pyruvate => acetyl-CoA (module M00307, complete in this genome)
1. Pyruvate + Thiamin diphosphate => 2-(alpha-Hydroxyethyl)thiamine diphosphate. Pyruvate + Thiamin diphosphate <=> 2-(alpha-Hydroxyethyl)thiamine diphosphate + CO2 (R00014, EC 1.2.4.1). Catalysed by pyruvate dehydrogenase E1 component: pdhA (MEALZ_1359).
2. 2-(alpha-Hydroxyethyl)thiamine diphosphate + Enzyme N6-(lipoyl)lysine <=> [Dihydrolipoyllysine-residue acetyltransferase] S-acetyldihydrolipoyllysine + Thiamin diphosphate (R03270, EC 1.2.4.1). Catalysed by pyruvate dehydrogenase E1 component: pdhA.
3. [Dihydrolipoyllysine-residue acetyltransferase] S-acetyldihydrolipoyllysine <=> Acetyl-CoA + Enzyme N6-(dihydrolipoyl)lysine. Acetyl-CoA + Enzyme N6-(dihydrolipoyl)lysine <=> CoA + [Dihydrolipoyllysine-residue acetyltransferase] S-acetyldihydrolipoyllysine (R02569, EC 2.3.1.12). Catalysed by pyruvate dehydrogenase E2 component (dihydrolipoyllysine-residue acetyltransferase): pdhB (MEALZ_1358).
  Alternative to steps 1-3: Pyruvate => Acetyl-CoA. Pyruvate + CoA + NAD+ <=> Acetyl-CoA + CO2 + NADH + H+ (R00209, EC 1.2.1.104). Catalysed by pyruvate dehydrogenase E1 component: pdhA; dihydrolipoyl dehydrogenase: pdhD (MEALZ_1357), odhL (MEALZ_1578); pyruvate dehydrogenase E2 component (dihydrolipoyllysine-residue acetyltransferase): pdhB. Alternatively: 2 Reduced ferredoxin + Acetyl-CoA + CO2 + 2 H+ <=> 2 Oxidized ferredoxin + Pyruvate + CoA (R01196, EC 1.2.7.1, 1.2.7.11). Catalysed by 2-oxoglutarate/2-oxoacid ferredoxin oxidoreductase subunit alpha: korA (MEALZ_0288); 2-oxoglutarate/2-oxoacid ferredoxin oxidoreductase subunit beta: korB (MEALZ_0287); pyruvate-ferredoxin/flavodoxin oxidoreductase: MEALZ_3939. Alternatively: Pyruvate + CoA + Oxidized flavodoxin <=> Acetyl-CoA + CO2 + Reduced flavodoxin (R10866, EC 1.2.8.1). Catalysed by pyruvate-ferredoxin/flavodoxin oxidoreductase: MEALZ_3939.
4. Enzyme N6-(dihydrolipoyl)lysine <=> Enzyme N6-(lipoyl)lysine. Enzyme N6-(dihydrolipoyl)lysine + NAD+ <=> Enzyme N6-(lipoyl)lysine + NADH + H+ (R07618, EC 1.8.1.4). Catalysed by dihydrolipoyl dehydrogenase: pdhD, odhL.

## Phosphate acetyltransferase-acetate kinase pathway, acetyl-CoA => acetate (module M00579, complete in this genome)
1. Acetyl-CoA <=> Acetyl phosphate. Acetyl-CoA + Orthophosphate <=> CoA + Acetyl phosphate (R00230, EC 2.3.1.8). Catalysed by phosphate acetyltransferase: pta (MEALZ_2342).
2. Acetyl phosphate <=> Acetate. ATP + Acetate <=> ADP + Acetyl phosphate (R00315, EC 2.7.2.1). Catalysed by acetate kinase: ackA (MEALZ_2853).

## Further reactions
  Pyruvate <=> Phosphoenolpyruvate. ATP + Pyruvate + Orthophosphate <=> AMP + Phosphoenolpyruvate + Diphosphate (R00206, EC 2.7.9.1). Catalysed by pyruvate, orthophosphate dikinase: PPDK (MEALZ_1703).
  Oxaloacetate <=> (S)-Malate. (S)-Malate + NAD+ <=> Oxaloacetate + NADH + H+ (R00342, EC 1.1.1.37). Catalysed by malate dehydrogenase: mdh (MEALZ_3220).
  Pyruvate <=> Phosphoenolpyruvate. ATP + Pyruvate + H2O <=> AMP + Phosphoenolpyruvate + Orthophosphate (R00199, EC 2.7.9.2). Catalysed by pyruvate, water dikinase: ppsA (MEALZ_1836).
  Phosphoenolpyruvate => Pyruvate. ATP + Pyruvate <=> ADP + Phosphoenolpyruvate (R00200, EC 2.7.1.40). Catalysed by pyruvate kinase: pykA (MEALZ_1860), pykA (MEALZ_3080).
  Acetyl phosphate => Acetate. Acetyl phosphate + H2O <=> Acetate + Orthophosphate (R00317, EC 3.6.1.7). Catalysed by acylphosphatase: acyP (MEALZ_1003).
  Acetate <=> Acetyl adenylate. ATP + Acetate <=> Diphosphate + Acetyl adenylate (R00316, EC 6.2.1.1). Catalysed by acetyl-CoA synthetase: acsA (MEALZ_2864).
  Acetyl adenylate <=> Acetyl-CoA. Acetyl adenylate + CoA <=> AMP + Acetyl-CoA (R00236, EC 6.2.1.1). Catalysed by acetyl-CoA synthetase: acsA.
  (S)-Malate <=> Pyruvate. (S)-Malate + NAD+ <=> Pyruvate + CO2 + NADH + H+ (R00214, EC 1.1.1.38). Catalysed by malate dehydrogenase (oxaloacetate-decarboxylating): sfcA (MEALZ_1122).
  Pyruvate => Oxaloacetate. ATP + Pyruvate + HCO3- <=> ADP + Orthophosphate + Oxaloacetate (R00344, EC 6.4.1.1). Catalysed by pyruvate carboxylase subunit A: accC (MEALZ_2339); pyruvate carboxylase subunit B: oadA (MEALZ_2340).
  Acetyl-CoA => Malonyl-CoA. ATP + Acetyl-CoA + HCO3- <=> ADP + Orthophosphate + Malonyl-CoA (R00742, EC 6.4.1.2). Catalysed by acetyl-CoA carboxylase, biotin carboxylase subunit: accC (MEALZ_2298); acetyl-CoA carboxylase carboxyl transferase subunit alpha: accA (MEALZ_3462); acetyl-CoA carboxylase carboxyl transferase subunit beta: accD (MEALZ_1485); acetyl-CoA carboxylase biotin carboxyl carrier protein: accB (MEALZ_2297).
  Acetyl-CoA => alpha-Isopropylmalate. alpha-Isopropylmalate + CoA <=> Acetyl-CoA + 3-Methyl-2-oxobutanoic acid + H2O (R01213, EC 2.3.3.13). Catalysed by 2-isopropylmalate synthase: leuA (MEALZ_3312).
  Phosphoenolpyruvate => Pyruvate. Nucleoside triphosphate + Pyruvate <=> NDP + Phosphoenolpyruvate (R02320, EC 2.7.1.40). Catalysed by pyruvate kinase: pykA.
  Oxaloacetate <=> Phosphoenolpyruvate. Diphosphate + Oxaloacetate <=> Orthophosphate + Phosphoenolpyruvate + CO2 (R00346, EC 4.1.1.38). Catalysed by phosphoenolpyruvate carboxykinase (diphosphate): MEALZ_2193.
  Oxaloacetate => Pyruvate. Oxaloacetate + 2 Sodium cation <=> Pyruvate + CO2 + 2 Sodium cation (R12212, EC 7.2.4.2). Catalysed by oxaloacetate decarboxylase (Na+ extruding) subunit alpha: oadA (MEALZ_0544); oxaloacetate decarboxylase (Na+ extruding) subunit gamma: MEALZ_2663; carboxybiotin decarboxylase: oadB (MEALZ_0543).
  (S)-Malate <=> Fumarate. (S)-Malate <=> Fumarate + H2O (R01082, EC 4.2.1.2). Catalysed by fumarate hydratase, class I: fumA (MEALZ_1827); fumarate hydratase, class II: fumC (MEALZ_0281).
  (S)-Lactate <=> Pyruvate. (S)-Lactate + NAD+ <=> Pyruvate + NADH + H+ (R00703, EC 1.1.1.27). Catalysed by L-lactate dehydrogenase: MEALZ_0534.
  (R)-S-Lactoylglutathione => (R)-Lactate. (R)-S-Lactoylglutathione + H2O <=> Glutathione + (R)-Lactate (R01736, EC 3.1.2.6). Catalysed by hydroxyacylglutathione hydrolase: MEALZ_3028, MEALZ_0279.
  (R)-S-Lactoylglutathione <=> Methylglyoxal. (R)-S-Lactoylglutathione <=> Glutathione + Methylglyoxal (R02530, EC 4.4.1.5). Catalysed by lactoylglutathione lyase: MEALZ_1973.
  Ethanol <=> Acetaldehyde. Ethanol + 2 Ferricytochrome cL <=> Acetaldehyde + 2 Ferrocytochrome cL + 2 H+ (R09127, EC 1.1.2.7). Catalysed by methanol dehydrogenase (cytochrome c) subunit 1: mxaF (MEALZ_3448); methanol dehydrogenase (cytochrome c) subunit 2: mxaI (MEALZ_3445).

## Compounds on the reference map, across all species
Pyruvate; Acetyl-CoA; Acetate; Oxaloacetate; Succinate; Formate; Thiamin diphosphate; Phosphoenolpyruvate; Malonyl-CoA; Acetaldehyde; Fumarate; (S)-Malate; (S)-Lactate; Acetyl phosphate; (R)-Lactate; Acetoacetyl-CoA; (S)-Lactaldehyde; Ethanol; Methylglyoxal; (R)-Lactaldehyde; (R)-2-Hydroxybutane-1,2,4-tricarboxylate; (R)-2-Ethylmalate; alpha-Isopropylmalate; Acetylenedicarboxylate; (R)-S-Lactoylglutathione; 2-Hydroxyethylenedicarboxylate; 2-(alpha-Hydroxyethyl)thiamine diphosphate; Acetyl adenylate; 2-Propylmalate; Enzyme N6-(lipoyl)lysine; Enzyme N6-(dihydrolipoyl)lysine; [Dihydrolipoyllysine-residue acetyltransferase] S-acetyldihydrolipoyllysine

## Modules complete in this genome
  Phosphate acetyltransferase-acetate kinase pathway, acetyl-CoA => acetate (M00579)
  Pyruvate oxidation, pyruvate => acetyl-CoA (M00307)

## Related pathways
  Glycolysis / Gluconeogenesis; Citrate cycle (TCA cycle); Fatty acid biosynthesis; Alanine, aspartate and glutamate metabolism; Glycine, serine and threonine metabolism; Valine, leucine and isoleucine biosynthesis; Lysine biosynthesis; Glyoxylate and dicarboxylate metabolism; Propanoate metabolism; Butanoate metabolism; Nicotinate and nicotinamide metabolism; Biosynthesis of enediyne antibiotics
